UMP biosynthesis via de novo pathway in Epilithonimonas xixisoli

Class: Pyrimidine metabolism. Proteins placed by automatic annotation (unreviewed entries).

Sub-pathway: (S)-dihydroorotate from bicarbonate
Step 1 of 3: carbamoyl-phosphate synthase (glutamine-hydrolyzing) (EC 6.3.5.5); glutaminase (EC 3.5.1.2). Genes: carA (B0I22_0500, A0A4R8IIH3)
  hydrogencarbonate + L-glutamine + 2 ATP + H2O = carbamoyl phosphate + L-glutamate + 2 ADP + phosphate + 2 H(+) [RHEA:18633]
  L-glutamine + H2O = L-glutamate + NH4(+) [RHEA:15889]
Step 1 of 3: carbamoyl-phosphate synthase (glutamine-hydrolyzing) (EC 6.3.5.5); carbamoyl-phosphate synthase (ammonia) (EC 6.3.4.16). Genes: carB (B0I22_0502, A0A4V6QBR9)
  hydrogencarbonate + L-glutamine + 2 ATP + H2O = carbamoyl phosphate + L-glutamate + 2 ADP + phosphate + 2 H(+) [RHEA:18633]
  hydrogencarbonate + NH4(+) + 2 ATP = carbamoyl phosphate + 2 ADP + phosphate + 2 H(+) [RHEA:18029]
Step 2 of 3: aspartate carbamoyltransferase (EC 2.1.3.2). Genes: pyrB (B0I22_0499, A0A4R8I8K5)
  carbamoyl phosphate + L-aspartate = N-carbamoyl-L-aspartate + phosphate + H(+) [RHEA:20013]

Sub-pathway: orotate from (S)-dihydroorotate (quinone route)
Step 1 of 1: dihydroorotate dehydrogenase (quinone) (EC 1.3.5.2). Genes: pyrD (B0I22_2188, A0A4R8I7Y2)
  (S)-dihydroorotate + a quinone = orotate + a quinol [RHEA:30187]

Sub-pathway: UMP from orotate
Step 1 of 2: orotate phosphoribosyltransferase (EC 2.4.2.10). Genes: pyrE (B0I22_0414, A0A4V3H2T1)
  orotidine 5'-phosphate + diphosphate = orotate + 5-phospho-alpha-D-ribose 1-diphosphate [RHEA:10380]
